LSM2
Organism: Homo sapiens

Predicted complexes listed under this subunit:
1. BICD2, LSM2 [hu.MAP]
2. HABP4, CCDC43, RBM42, SCML1, LSM2 [hu.MAP2]
3. GSPT1, ETF1, AMPD2, GSPT2, KLC2, LSM2 [hu.MAP2]